Chorismate biosynthesis in Eutrema halophilum

Class: Metabolic intermediate biosynthesis. Proteins placed by automatic annotation (unreviewed entries).

Sub-pathway: chorismate from D-erythrose 4-phosphate and phosphoenolpyruvate
Step 1 of 7: 3-deoxy-7-phosphoheptulonate synthase (EC 2.5.1.54). Genes: E4MXK8
  D-erythrose 4-phosphate + phosphoenolpyruvate + H2O = 7-phospho-2-dehydro-3-deoxy-D-arabino-heptonate + phosphate [RHEA:14717]
